Pathway: Tryptophan metabolism - Methanobrevibacter arboriphilus
KEGG pathway maro00380
Organism: Methanobrevibacter arboriphilus (Prokaryotes > Archaea > Methanobacteriota > Methanobrevibacter)
Projected from a reference pathway through KEGG orthologs, so not all of it need apply to this organism.
Only part of this genome's gene assignments is listed here.
Class: Metabolism > Amino acid metabolism

Reactions
* 3-Hydroxyanthranilate => Cinnavalininate. 2 3-Hydroxyanthranilate + 4 Oxygen <=> Cinnavalininate + 2 Superoxide + 2 Hydrogen peroxide + 2 H+ (R02670, EC 1.11.1.6). Catalysed by catalase: katA (MarbSA_10960).
* 2-Oxoadipate => Glutaryl-CoA. 2-Oxoadipate + CoA + NAD+ <=> Glutaryl-CoA + CO2 + NADH + H+ (R01933, EC 1.2.1.-). Catalysed by dihydrolipoyl dehydrogenase: MarbSA_09400.
* Acetoacetyl-CoA => Acetyl-CoA. 2 Acetyl-CoA <=> CoA + Acetoacetyl-CoA (R00238, EC 2.3.1.9). Catalysed by acetyl-CoA C-acetyltransferase: MarbSA_19750.
